Organism: Streptomyces lasalocidi. Proteins placed by automatic annotation (unreviewed entries).

Member: coproporphyrinogen III oxidase (coproporphyrin-forming) (EC 1.3.3.15). Genes: hemG (E4U91_26735, A0A4U5WN66)
  coproporphyrinogen III + 3 O2 = coproporphyrin III + 3 H2O2 [RHEA:43436]
Member: coproporphyrin ferrochelatase (EC 4.99.1.9). Genes: cpfC (E4U91_01275, A0A4U5WCH4), cpfC (E4U91_26110, A0A4U5WMW7)
  Fe-coproporphyrin III + 2 H(+) = coproporphyrin III + Fe(2+) [RHEA:49572]

Pathway: protoheme biosynthesis (porphyrin-containing compound metabolism) in Streptomyces lasalocidi.
